# Protein biosynthesis > organelle machinery > mitochondrial ribosome > small ribosomal subunit proteome > component mtRPS2

Organism: Avicennia marina
Source: MapMan bin assignment (PLAZA 5.0)

Genes assigned to this bin (1):
- MSTRG.20625

Identifier: 17.7.1.2.1
Parent bin: Protein biosynthesis > organelle machinery > mitochondrial ribosome > small ribosomal subunit proteome
